Amino acid metabolism > biosynthesis > glutamate family > glutamate-derived amino acids > arginine
Chara braunii, MapMan bin assignment (PLAZA 5.0)

Identifier: 4.1.1.1.2
Parent bin: Amino acid metabolism > biosynthesis > glutamate family > glutamate-derived amino acids
Child terms with annotated genes: Amino acid metabolism > biosynthesis > glutamate family > glutamate-derived amino acids > arginine > carbamoyl phosphate synthetase heterodimer (2); Amino acid metabolism > biosynthesis > glutamate family > glutamate-derived amino acids > arginine > ornithine carbamoyltransferase (1); Amino acid metabolism > biosynthesis > glutamate family > glutamate-derived amino acids > arginine > argininosuccinate synthetase (1); Amino acid metabolism > biosynthesis > glutamate family > glutamate-derived amino acids > arginine > argininosuccinate lyase (1)

Amino acid metabolism > biosynthesis > glutamate family > glutamate-derived amino acids > arginine > carbamoyl phosphate synthetase heterodimer (2):
CBR_g16075, CBR_g8394

Amino acid metabolism > biosynthesis > glutamate family > glutamate-derived amino acids > arginine > ornithine carbamoyltransferase (1):
CBR_g28659

Amino acid metabolism > biosynthesis > glutamate family > glutamate-derived amino acids > arginine > argininosuccinate synthetase (1):
CBR_g61477

Amino acid metabolism > biosynthesis > glutamate family > glutamate-derived amino acids > arginine > argininosuccinate lyase (1):
CBR_g48741
